# Tpi1l1
Organism: Rattus norvegicus (translated from human by orthology)
Identifier: A0A0G2JWU1

Regulation collected from pathway and interaction resources:
1. A6KQJ8 inhibits Tpi1l1 [SPIKE; PMID 17959595]
2. Sp1 (Transcription factor Sp1) induces transcription of Tpi1l1 [DoRothEA-A, PAZAR, RegNetwork, TFactS, TRED, TRRD, DoRothEA confidence A; PMID 12760745]
3. Binding partners, no direction known: A6HHD5 [HPRD, SPIKE; PMID 16169070]; Ccl11 [HPRD, SPIKE; PMID 16169070]; Ccl7 [HPRD, SPIKE; PMID 16169070]; Cfl1 [HPRD, SPIKE; PMID 12359716, 16713569]; Ddx24 [HPRD, SPIKE; PMID 16169070]; Lipt1 [HPRD, SPIKE; PMID 16169070]; Setdb1 [HPRD, SPIKE; PMID 16169070]; Tpi1l1 [HINT, HPRD; PMID 16511037, 18562316, 25463631, 29571745, 29678765, 31075491, 32585311, 35315486, 8061610, 8609635]